Polypeptide chain elongation in Ancylomarina euxina

Class: Protein biosynthesis. Proteins placed by automatic annotation (unreviewed entries).

Other members. Genes: efp (DWB61_01560, A0A425Y899)
